N-acetylneuraminate degradation in Brucella canis ATCC 23365

Class: Amino-sugar metabolism. Proteins placed by automatic annotation (unreviewed entries).

Sub-pathway: D-fructose 6-phosphate from N-acetylneuraminate
Step 3 of 5: N-acylglucosamine-6-phosphate 2-epimerase (EC 5.1.3.9); N-acylmannosamine kinase (EC 2.7.1.60). Genes: nanE (BCAN_B0414, A9MEF8)
  an N-acyl-D-glucosamine 6-phosphate = an N-acyl-D-mannosamine 6-phosphate [RHEA:23932]
  an N-acyl-D-mannosamine + ATP = an N-acyl-D-mannosamine 6-phosphate + ADP + H(+) [RHEA:23832]
